Organism: Acer truncatum
Source: MapMan bin assignment (PLAZA 5.0)

Genes assigned to this bin (4):
Atru.chr10.608 Atru.chr4.1756 Atru.chr4.2813 Atru.chr5.2016

MapMan bin: Cell cycle organisation > cytokinesis > cell-plate formation > SNARE cell-plate vesicle fusion complex > R-SNARE component VAMP721/VAMP722
Identifier: 13.4.2.3.4
Parent bin: Cell cycle organisation > cytokinesis > cell-plate formation > SNARE cell-plate vesicle fusion complex
